Organism: Azospirillum cavernae. Proteins placed by automatic annotation (unreviewed entries).

Member: lipid IVA 3-deoxy-D-manno-octulosonic acid transferase (EC 2.4.99.12). Genes: D3877_18595 (A0A418VY18)
  lipid IVA (E. coli) + CMP-3-deoxy-beta-D-manno-octulosonate = alpha-Kdo-(2->6)-lipid IVA (E. coli) + CMP + H(+) [RHEA:28066]

Pathway: LPS core biosynthesis (bacterial outer membrane biogenesis) in Azospirillum cavernae.
